MapMan bin: Cell division > cell cycle organisation > cell cycle control > CYCLIN regulatory protein activities > regulatory protein (CYCD)
Species: Glycine max
Database: MapMan bin assignment (MapMan store resource 533)
Identifier: 13.2.1.1.4
Parent bin: Cell division > cell cycle organisation > cell cycle control > CYCLIN regulatory protein activities

Genes assigned to this bin (38):
glyma.03g069200, LOC100527160, LOC100775224, LOC100776178, LOC100778578, LOC100779104, LOC100780266, LOC100780369, LOC100781193, LOC100782569, LOC100783875, LOC100785030, LOC100789224, LOC100792420, LOC100792867, LOC100794010, LOC100795892, LOC100798140, LOC100798728, LOC100798996, LOC100799323, LOC100799763, LOC100799951, LOC100799985, LOC100800570,
LOC100802683, LOC100803873, LOC100804102, LOC100805075, LOC100807175, LOC100808000, LOC100811122, LOC100811659, LOC100812660, LOC100818190, LOC100820404, LOC547739, LOC547740
